MapMan bin: Cellular respiration
Species: Secale cereale
Database: MapMan bin assignment (PLAZA 5.0)
Identifier: 2
Child terms with annotated genes: Cellular respiration > glycolysis (45); Cellular respiration > pyruvate oxidation (13); Cellular respiration > tricarboxylic acid cycle (42); Cellular respiration > oxidative phosphorylation (211)

Cellular respiration > glycolysis (45):
- GWHGASIY020751
- GWHGASIY005838
- GWHGASIY039489
- GWHGASIY013651
- GWHGASIY038487
- GWHGASIY029234
- GWHGASIY043632
- GWHGASIY028040
- GWHGASIY008433
- GWHGASIY021732
- GWHGASIY029241
- GWHGASIY032443
- GWHGASIY021131
- GWHGASIY042358
- GWHGASIY003571
- GWHGASIY014177
- GWHGASIY015847
- GWHGASIY038956
- GWHGASIY011829
- GWHGASIY029235
- GWHGASIY007568
- GWHGASIY027269
- GWHGASIY016920
- GWHGASIY032068
- GWHGASIY001037
- GWHGASIY032440
- GWHGASIY014830
- GWHGASIY040240
- GWHGASIY020376
- GWHGASIY013653
- GWHGASIY011929
- GWHGASIY039961
- GWHGASIY031835
- GWHGASIY019988
- GWHGASIY024731
- GWHGASIY013393
- GWHGASIY013394
- GWHGASIY043771
- GWHGASIY037149
- GWHGASIY020366
- GWHGASIY031527
- GWHGASIY005845
- GWHGASIY001734
- GWHGASIY011825
- GWHGASIY004747

Cellular respiration > pyruvate oxidation (13):
GWHGASIY007130 GWHGASIY033196 GWHGASIY039421 GWHGASIY001395 GWHGASIY023157 GWHGASIY043461 GWHGASIY020760 GWHGASIY001398 GWHGASIY023805 GWHGASIY000717 GWHGASIY039013 GWHGASIY027118 GWHGASIY023172

Cellular respiration > tricarboxylic acid cycle (42):
GWHGASIY000717, GWHGASIY001395, GWHGASIY001398, GWHGASIY002156, GWHGASIY002988, GWHGASIY005486, GWHGASIY006042, GWHGASIY006049, GWHGASIY007608, GWHGASIY007954, GWHGASIY008078, GWHGASIY008332, GWHGASIY008642, GWHGASIY008736, GWHGASIY009331, GWHGASIY011941, GWHGASIY014747, GWHGASIY017653, GWHGASIY018641, GWHGASIY019929, GWHGASIY020497, GWHGASIY022160, GWHGASIY022331, GWHGASIY022685, GWHGASIY025998,
GWHGASIY026055, GWHGASIY027458, GWHGASIY028560, GWHGASIY029136, GWHGASIY029892, GWHGASIY029920, GWHGASIY030635, GWHGASIY031594, GWHGASIY031915, GWHGASIY032020, GWHGASIY032192, GWHGASIY034338, GWHGASIY039501, GWHGASIY039543, GWHGASIY041820, GWHGASIY042787, GWHGASIY043487

Cellular respiration > oxidative phosphorylation (211):
GWHGASIY000015, GWHGASIY000016, GWHGASIY000028, GWHGASIY000927, GWHGASIY000962, GWHGASIY001698, GWHGASIY001735, GWHGASIY001790, GWHGASIY001850, GWHGASIY002282, GWHGASIY002283, GWHGASIY002284, GWHGASIY002287, GWHGASIY002293, GWHGASIY002294, GWHGASIY002411, GWHGASIY002658, GWHGASIY002682, GWHGASIY002760, GWHGASIY003464, GWHGASIY003778, GWHGASIY003941, GWHGASIY004054, GWHGASIY004261, GWHGASIY004459,
GWHGASIY004598, GWHGASIY004688, GWHGASIY004689, GWHGASIY004746, GWHGASIY004967, GWHGASIY005014, GWHGASIY005474, GWHGASIY005475, GWHGASIY005480, GWHGASIY005676, GWHGASIY005723, GWHGASIY005741, GWHGASIY005822, GWHGASIY005823, GWHGASIY006451, GWHGASIY006480, GWHGASIY006762, GWHGASIY006836, GWHGASIY006975, GWHGASIY007033, GWHGASIY007089, GWHGASIY007093, GWHGASIY007293, GWHGASIY007555, GWHGASIY007703,
GWHGASIY007767, GWHGASIY007790, GWHGASIY008042, GWHGASIY008068, GWHGASIY008124, GWHGASIY008164, GWHGASIY008241, GWHGASIY008548, GWHGASIY008673, GWHGASIY008800, GWHGASIY008925, GWHGASIY009615, GWHGASIY009875, GWHGASIY009993, GWHGASIY010640, GWHGASIY010641, GWHGASIY010642, GWHGASIY010645, GWHGASIY010659, GWHGASIY011116, GWHGASIY011139, GWHGASIY011808, GWHGASIY012300, GWHGASIY013013, GWHGASIY013433,
GWHGASIY013435, GWHGASIY013436, GWHGASIY013496, GWHGASIY013654, GWHGASIY014499, GWHGASIY014546, GWHGASIY014840, GWHGASIY014908, GWHGASIY014932, GWHGASIY014933, GWHGASIY014939, GWHGASIY014944, GWHGASIY015111, GWHGASIY015112, GWHGASIY015158, GWHGASIY015174, GWHGASIY015192, GWHGASIY015193, GWHGASIY015197, GWHGASIY015562, GWHGASIY015571, GWHGASIY015711, GWHGASIY015846, GWHGASIY015940, GWHGASIY015941,
GWHGASIY015960, GWHGASIY015982, GWHGASIY016054, GWHGASIY016196, GWHGASIY016493, GWHGASIY017054, GWHGASIY017363, GWHGASIY017808, GWHGASIY017903, GWHGASIY017953, GWHGASIY018390, GWHGASIY018416, GWHGASIY018431, GWHGASIY019209, GWHGASIY019505, GWHGASIY019507, GWHGASIY019530, GWHGASIY019729, GWHGASIY019731, GWHGASIY019739, GWHGASIY020422, GWHGASIY020428, GWHGASIY020561, GWHGASIY020564, GWHGASIY021056,
GWHGASIY021741, GWHGASIY022108, GWHGASIY022114, GWHGASIY022969, GWHGASIY023265, GWHGASIY024648, GWHGASIY024650, GWHGASIY024785, GWHGASIY024877, GWHGASIY025051, GWHGASIY025085, GWHGASIY025276, GWHGASIY025715, GWHGASIY025992, GWHGASIY026159, GWHGASIY026822, GWHGASIY027534, GWHGASIY027788, GWHGASIY027962, GWHGASIY028537, GWHGASIY028605, GWHGASIY028608, GWHGASIY029329, GWHGASIY029797, GWHGASIY029803,
GWHGASIY029924, GWHGASIY030153, GWHGASIY031841, GWHGASIY031843, GWHGASIY031913, GWHGASIY031929, GWHGASIY031937, GWHGASIY031938, GWHGASIY031971, GWHGASIY031972, GWHGASIY032699, GWHGASIY032882, GWHGASIY032947, GWHGASIY032951, GWHGASIY032991, GWHGASIY032994, GWHGASIY033792, GWHGASIY034050, GWHGASIY035258, GWHGASIY035568, GWHGASIY035936, GWHGASIY035937, GWHGASIY036298, GWHGASIY036338, GWHGASIY036339,
GWHGASIY036599, GWHGASIY036659, GWHGASIY036892, GWHGASIY037085, GWHGASIY037170, GWHGASIY037171, GWHGASIY037549, GWHGASIY037939, GWHGASIY038004, GWHGASIY038121, GWHGASIY038751, GWHGASIY038904, GWHGASIY039133, GWHGASIY039138, GWHGASIY039215, GWHGASIY039321, GWHGASIY039322, GWHGASIY039326, GWHGASIY039391, GWHGASIY039431, GWHGASIY040275, GWHGASIY041139, GWHGASIY041155, GWHGASIY041220, GWHGASIY041414,
GWHGASIY042013, GWHGASIY042521, GWHGASIY042562, GWHGASIY042751, GWHGASIY042856, GWHGASIY042884, GWHGASIY042887, GWHGASIY042988, GWHGASIY043010, GWHGASIY043372, GWHGASIY043685
